Clusters of the STRING functional association network
Organism: Cryptococcus deneoformans JEC21

Eukaryotic Translation Termination, and RF-1 domain: CNL05155, Q5K8X7_CRYNJ, Q5K9P5_CRYNJ, Q5KFJ4_CRYNJ, Q5KJJ0_CRYNJ, Q5KJR9_CRYNJ, Q5KJY4_CRYNJ, Q5KKY4_CRYNJ
Protein initiator methionine removal, and Peptidyl-glycine modification: NMT_CRYNJ, Q5KDT3_CRYNJ, Q5KH86_CRYNJ, Q5KLT3_CRYNJ, Q5KPI8_CRYNJ
tRNA aminoacylation: Q5K6Z8_CRYNJ, Q5K7U0_CRYNJ, Q5K9D3_CRYNJ, Q5K9R5_CRYNJ, Q5KA36_CRYNJ, Q5KAB8_CRYNJ, Q5KAU7_CRYNJ, Q5KBB1_CRYNJ, Q5KE42_CRYNJ, Q5KE92_CRYNJ, GATB_CRYNJ, Q5KEI6_CRYNJ, ALA1, Q5KFJ5_CRYNJ, Q5KFS5_CRYNJ, Q5KFZ4_CRYNJ, Q5KGC2_CRYNJ, Q5KHJ1_CRYNJ, Q5KHS3_CRYNJ, Q5KHX7_CRYNJ, Q5KI46_CRYNJ, Q5KI80_CRYNJ, Q5KJ43_CRYNJ, Q5KJG7_CRYNJ, Q5KJI8_CRYNJ, Q5KK90_CRYNJ, Q5KLD7_CRYNJ, Q5KLG8_CRYNJ, Q5KMF6_CRYNJ, Q5KMQ2_CRYNJ, Q5KMV4_CRYNJ, Q5KMW1_CRYNJ, Q5KP36_CRYNJ, Q5KPM2_CRYNJ, Q5KPW6_CRYNJ, Q5KQ22_CRYNJ, Q5KQ95_CRYNJ
tRNA aminoacylation: Q5K6Z8_CRYNJ, Q5K7U0_CRYNJ, Q5K9D3_CRYNJ, Q5K9R5_CRYNJ, Q5KAB8_CRYNJ, Q5KAU7_CRYNJ, Q5KBB1_CRYNJ, Q5KE92_CRYNJ, GATB_CRYNJ, Q5KEI6_CRYNJ, Q5KFJ5_CRYNJ, Q5KFS5_CRYNJ, Q5KFZ4_CRYNJ, Q5KGC2_CRYNJ, Q5KHJ1_CRYNJ, Q5KHS3_CRYNJ, Q5KHX7_CRYNJ, Q5KI46_CRYNJ, Q5KI80_CRYNJ, Q5KJG7_CRYNJ, Q5KJI8_CRYNJ, Q5KK90_CRYNJ, Q5KLD7_CRYNJ, Q5KLG8_CRYNJ, Q5KMF6_CRYNJ, Q5KMQ2_CRYNJ, Q5KMV4_CRYNJ, Q5KMW1_CRYNJ, Q5KPM2_CRYNJ, Q5KPW6_CRYNJ, Q5KQ22_CRYNJ, Q5KQ95_CRYNJ
tRNA aminoacylation for protein translation: Q5K6Z8_CRYNJ, Q5K7U0_CRYNJ, Q5K9D3_CRYNJ, Q5K9R5_CRYNJ, Q5KAB8_CRYNJ, Q5KAU7_CRYNJ, Q5KBB1_CRYNJ, Q5KE92_CRYNJ, Q5KEI6_CRYNJ, Q5KFJ5_CRYNJ, Q5KFZ4_CRYNJ, Q5KGC2_CRYNJ, Q5KHJ1_CRYNJ, Q5KHS3_CRYNJ, Q5KI46_CRYNJ, Q5KJG7_CRYNJ, Q5KJI8_CRYNJ, Q5KK90_CRYNJ, Q5KLD7_CRYNJ, Q5KMF6_CRYNJ, Q5KMQ2_CRYNJ, Q5KMV4_CRYNJ, Q5KPM2_CRYNJ, Q5KPW6_CRYNJ, Q5KQ22_CRYNJ, Q5KQ95_CRYNJ
tRNA aminoacylation for protein translation: Q5K6Z8_CRYNJ, Q5K7U0_CRYNJ, Q5K9D3_CRYNJ, Q5K9R5_CRYNJ, Q5KAU7_CRYNJ, Q5KBB1_CRYNJ, Q5KE92_CRYNJ, Q5KEI6_CRYNJ, Q5KFJ5_CRYNJ, Q5KFZ4_CRYNJ, Q5KHJ1_CRYNJ, Q5KHS3_CRYNJ, Q5KI46_CRYNJ, Q5KJI8_CRYNJ, Q5KLD7_CRYNJ, Q5KMF6_CRYNJ, Q5KMQ2_CRYNJ, Q5KMV4_CRYNJ, Q5KPM2_CRYNJ, Q5KPW6_CRYNJ, Q5KQ22_CRYNJ
Selenoamino acid metabolism, and Aminoacyl-tRNA synthetase, class I, conserved site: Q5K6Z8_CRYNJ, Q5K7U0_CRYNJ, Q5K9D3_CRYNJ, Q5K9R5_CRYNJ, Q5KBB1_CRYNJ, Q5KE92_CRYNJ, Q5KEI6_CRYNJ, Q5KFJ5_CRYNJ, Q5KFZ4_CRYNJ, Q5KHJ1_CRYNJ, Q5KI46_CRYNJ, Q5KLD7_CRYNJ, Q5KMF6_CRYNJ, Q5KPM2_CRYNJ, Q5KPW6_CRYNJ, Q5KQ22_CRYNJ
Selenoamino acid metabolism: Q5K6Z8_CRYNJ, Q5K7U0_CRYNJ, Q5KBB1_CRYNJ, Q5KE92_CRYNJ, Q5KFJ5_CRYNJ, Q5KFZ4_CRYNJ, Q5KI46_CRYNJ, Q5KLD7_CRYNJ, Q5KPM2_CRYNJ, Q5KQ22_CRYNJ
Methionyl glutamyl tRNA synthetase complex, and Ribosomal protein L25/Gln-tRNA synthetase, N-terminal: Q5KFJ5_CRYNJ, Q5KFZ4_CRYNJ, Q5KI46_CRYNJ, Q5KLD7_CRYNJ, Q5KQ22_CRYNJ
Proteasome subunit: CPR1, Q5K974_CRYNJ, Q5KCK7_CRYNJ, Q5KD80_CRYNJ, Q5KFD9_CRYNJ, Q5KFG2_CRYNJ, Q5KFP2_CRYNJ, Q5KIV1_CRYNJ, Q5KKC2_CRYNJ, Q5KLE7_CRYNJ, Q5KLL4_CRYNJ, Q5KLS0_CRYNJ, Q5KM42_CRYNJ, Q5KP95_CRYNJ, Q5KPN7_CRYNJ
Proteasome alpha-type subunit, and Proteasome B-type subunit: Q5KCK7_CRYNJ, Q5KD80_CRYNJ, Q5KFG2_CRYNJ, Q5KFP2_CRYNJ, Q5KKC2_CRYNJ, Q5KLE7_CRYNJ, Q5KLL4_CRYNJ, Q5KLS0_CRYNJ, Q5KPN7_CRYNJ
Serine-tRNA ligase, type1, and Histidyl-tRNA synthetase: Q5KAU7_CRYNJ, Q5KHS3_CRYNJ, Q5KJI8_CRYNJ, Q5KMQ2_CRYNJ, Q5KMV4_CRYNJ
Small-subunit processome, and Ribosomal small subunit biogenesis: CNA05935, BFR2, ESF2, UTP10, NOP58, SNU13, DBP4, RRP3, DBP8, ROK1, RRP36, NAT10, Q5K764_CRYNJ, Q5K768_CRYNJ, Q5K7E6_CRYNJ, Q5K7I8_CRYNJ, Q5K847_CRYNJ, Q5K8L8_CRYNJ, Q5K8R9_CRYNJ, Q5K8Y9_CRYNJ, Q5KA00_CRYNJ, Q5KAB6_CRYNJ, Q5KAE4_CRYNJ, Q5KAL7_CRYNJ, Q5KAX8_CRYNJ, Q5KCT5_CRYNJ, Q5KDD4_CRYNJ, Q5KDP4_CRYNJ, Q5KEA3_CRYNJ, Q5KEE4_CRYNJ, Q5KEP9_CRYNJ, Q5KGF9_CRYNJ, Q5KGK2_CRYNJ, Q5KH56_CRYNJ, Q5KH66_CRYNJ, Q5KHS1_CRYNJ, Q5KII4_CRYNJ, Q5KIJ7_CRYNJ, Q5KIL3_CRYNJ, Q5KJN4_CRYNJ, Q5KKP2_CRYNJ, Q5KKQ6_CRYNJ, Q5KKX2_CRYNJ, Q5KL14_CRYNJ, Q5KLE3_CRYNJ, Q5KLF5_CRYNJ, Q5KLH3_CRYNJ, Q5KM38_CRYNJ, Q5KMJ7_CRYNJ, Q5KMN7_CRYNJ, Q5KMT6_CRYNJ, Q5KMV8_CRYNJ, Q5KMY6_CRYNJ, Q5KN01_CRYNJ, Q5KN69_CRYNJ, Q5KNB9_CRYNJ, Q5KPW7_CRYNJ, Q5KQ02_CRYNJ
Small-subunit processome, and Endonucleolytic cleavage in 5-ETS of tricistronic rRNA transcript (SSU-rRNA, 5.8S rRNA, LSU-rRNA): CNA05935, BFR2, ESF2, UTP10, NOP58, SNU13, DBP4, RRP3, DBP8, ROK1, RRP36, NAT10, Q5K764_CRYNJ, Q5K768_CRYNJ, Q5K7I8_CRYNJ, Q5K847_CRYNJ, Q5K8L8_CRYNJ, Q5K8R9_CRYNJ, Q5K8Y9_CRYNJ, Q5KA00_CRYNJ, Q5KAB6_CRYNJ, Q5KAE4_CRYNJ, Q5KAX8_CRYNJ, Q5KCT5_CRYNJ, Q5KDD4_CRYNJ, Q5KDP4_CRYNJ, Q5KEA3_CRYNJ, Q5KEE4_CRYNJ, Q5KEP9_CRYNJ, Q5KGF9_CRYNJ, Q5KGK2_CRYNJ, Q5KH56_CRYNJ, Q5KH66_CRYNJ, Q5KHS1_CRYNJ, Q5KIJ7_CRYNJ, Q5KIL3_CRYNJ, Q5KJN4_CRYNJ, Q5KKP2_CRYNJ, Q5KKQ6_CRYNJ, Q5KLE3_CRYNJ, Q5KLF5_CRYNJ, Q5KLH3_CRYNJ, Q5KM38_CRYNJ, Q5KMJ7_CRYNJ, Q5KMN7_CRYNJ, Q5KMT6_CRYNJ, Q5KMV8_CRYNJ, Q5KMY6_CRYNJ, Q5KN01_CRYNJ, Q5KN69_CRYNJ, Q5KNB9_CRYNJ, Q5KPW7_CRYNJ
Small-subunit processome, and Endonucleolytic cleavage in 5-ETS of tricistronic rRNA transcript (SSU-rRNA, 5.8S rRNA, LSU-rRNA): CNA05935, BFR2, UTP10, NOP58, SNU13, RRP3, DBP8, ROK1, NAT10, Q5K764_CRYNJ, Q5K768_CRYNJ, Q5K847_CRYNJ, Q5K8L8_CRYNJ, Q5K8R9_CRYNJ, Q5K8Y9_CRYNJ, Q5KA00_CRYNJ, Q5KAB6_CRYNJ, Q5KAE4_CRYNJ, Q5KAX8_CRYNJ, Q5KCT5_CRYNJ, Q5KDD4_CRYNJ, Q5KDP4_CRYNJ, Q5KEE4_CRYNJ, Q5KEP9_CRYNJ, Q5KGF9_CRYNJ, Q5KGK2_CRYNJ, Q5KH56_CRYNJ, Q5KH66_CRYNJ, Q5KHS1_CRYNJ, Q5KIJ7_CRYNJ, Q5KJN4_CRYNJ, Q5KKQ6_CRYNJ, Q5KLE3_CRYNJ, Q5KLF5_CRYNJ, Q5KLH3_CRYNJ, Q5KM38_CRYNJ, Q5KMJ7_CRYNJ, Q5KMN7_CRYNJ, Q5KMT6_CRYNJ, Q5KMV8_CRYNJ, Q5KMY6_CRYNJ, Q5KN01_CRYNJ, Q5KN69_CRYNJ, Q5KNB9_CRYNJ
Small-subunit processome: CNA05935, BFR2, UTP10, NOP58, SNU13, NAT10, Q5K847_CRYNJ, Q5K8L8_CRYNJ, Q5K8R9_CRYNJ, Q5K8Y9_CRYNJ, Q5KA00_CRYNJ, Q5KAB6_CRYNJ, Q5KAE4_CRYNJ, Q5KAX8_CRYNJ, Q5KCT5_CRYNJ, Q5KDD4_CRYNJ, Q5KEE4_CRYNJ, Q5KEP9_CRYNJ, Q5KGF9_CRYNJ, Q5KGK2_CRYNJ, Q5KH56_CRYNJ, Q5KH66_CRYNJ, Q5KHS1_CRYNJ, Q5KIJ7_CRYNJ, Q5KJN4_CRYNJ, Q5KKQ6_CRYNJ, Q5KLE3_CRYNJ, Q5KLF5_CRYNJ, Q5KLH3_CRYNJ, Q5KM38_CRYNJ, Q5KMJ7_CRYNJ, Q5KMN7_CRYNJ, Q5KMT6_CRYNJ, Q5KMV8_CRYNJ, Q5KMY6_CRYNJ, Q5KN69_CRYNJ
Small-subunit processome: CNA05935, UTP10, NOP58, SNU13, Q5K847_CRYNJ, Q5K8L8_CRYNJ, Q5K8R9_CRYNJ, Q5KA00_CRYNJ, Q5KAB6_CRYNJ, Q5KAE4_CRYNJ, Q5KAX8_CRYNJ, Q5KCT5_CRYNJ, Q5KDD4_CRYNJ, Q5KEE4_CRYNJ, Q5KEP9_CRYNJ, Q5KGF9_CRYNJ, Q5KGK2_CRYNJ, Q5KH56_CRYNJ, Q5KH66_CRYNJ, Q5KHS1_CRYNJ, Q5KIJ7_CRYNJ, Q5KJN4_CRYNJ, Q5KKQ6_CRYNJ, Q5KLE3_CRYNJ, Q5KLH3_CRYNJ, Q5KM38_CRYNJ, Q5KMJ7_CRYNJ, Q5KMN7_CRYNJ, Q5KMT6_CRYNJ, Q5KMY6_CRYNJ, Q5KN69_CRYNJ
Small-subunit processome: CNA05935, UTP10, Q5K847_CRYNJ, Q5K8L8_CRYNJ, Q5K8R9_CRYNJ, Q5KAE4_CRYNJ, Q5KAX8_CRYNJ, Q5KCT5_CRYNJ, Q5KDD4_CRYNJ, Q5KEE4_CRYNJ, Q5KEP9_CRYNJ, Q5KGF9_CRYNJ, Q5KH56_CRYNJ, Q5KH66_CRYNJ, Q5KHS1_CRYNJ, Q5KIJ7_CRYNJ, Q5KJN4_CRYNJ, Q5KKQ6_CRYNJ, Q5KLE3_CRYNJ, Q5KLH3_CRYNJ, Q5KM38_CRYNJ, Q5KMJ7_CRYNJ, Q5KMN7_CRYNJ, Q5KMT6_CRYNJ, Q5KMY6_CRYNJ, Q5KN69_CRYNJ
Small-subunit processome: UTP10, Q5K847_CRYNJ, Q5K8L8_CRYNJ, Q5KAX8_CRYNJ, Q5KDD4_CRYNJ, Q5KEE4_CRYNJ, Q5KH56_CRYNJ, Q5KH66_CRYNJ, Q5KIJ7_CRYNJ, Q5KJN4_CRYNJ, Q5KKQ6_CRYNJ, Q5KLE3_CRYNJ, Q5KLH3_CRYNJ, Q5KMJ7_CRYNJ, Q5KMN7_CRYNJ, Q5KMT6_CRYNJ, Q5KMY6_CRYNJ, Q5KN69_CRYNJ
90S preribosome, and Dip2/Utp12 Family: UTP10, Q5K847_CRYNJ, Q5K8L8_CRYNJ, Q5KDD4_CRYNJ, Q5KEE4_CRYNJ, Q5KIJ7_CRYNJ, Q5KJN4_CRYNJ, Q5KKQ6_CRYNJ, Q5KLH3_CRYNJ, Q5KMN7_CRYNJ, Q5KMT6_CRYNJ, Q5KMY6_CRYNJ, Q5KN69_CRYNJ
Pwp2p-containing subcomplex of 90S preribosome, and CURI complex: UTP10, Q5KDD4_CRYNJ, Q5KIJ7_CRYNJ, Q5KJN4_CRYNJ, Q5KMY6_CRYNJ
Mixed, incl. Noc4p-Nop14p complex, and rRNA-processing protein Fcf1/Utp23: CNA05935, Q5K8R9_CRYNJ, Q5KAE4_CRYNJ, Q5KCT5_CRYNJ, Q5KEP9_CRYNJ, Q5KGF9_CRYNJ, Q5KHS1_CRYNJ, Q5KM38_CRYNJ
Box C/D RNP complex: NOP58, SNU13, Q5KA00_CRYNJ, Q5KAB6_CRYNJ, Q5KGK2_CRYNJ
Mixed, incl. NUC153 domain, and RNA acetylation: BFR2, NAT10, Q5K8Y9_CRYNJ, Q5KLF5_CRYNJ, Q5KMV8_CRYNJ
Mixed, incl. Sas10/Utp3/C1D, and Positive regulation of transcription by RNA polymerase I: RRP3, DBP8, ROK1, Q5K764_CRYNJ, Q5KNB9_CRYNJ
Mixed, incl. U3 snoRNA binding, and NUC153 domain: ESF2, DBP4, RRP36, Q5K7I8_CRYNJ, Q5KEA3_CRYNJ, Q5KPW7_CRYNJ
Mixed, incl. Histone-binding protein RBBP4, N-terminal, and Elongation Factor 3, chromodomain-like insertion superfamily: Q5K7E6_CRYNJ, Q5KAL7_CRYNJ, Q5KII4_CRYNJ, Q5KL14_CRYNJ, Q5KQ02_CRYNJ
Proteasome beta-type subunit, conserved site: CPR1, Q5K974_CRYNJ, Q5KFD9_CRYNJ, Q5KIV1_CRYNJ, Q5KM42_CRYNJ, Q5KP95_CRYNJ
Preribosome, large subunit precursor, and Maturation of LSU-rRNA: NOP16, NOP7, DBP3, HAS1, MAK5, DRS1, DBP10, SPB4, DBP9, ERB1, YTM1, SPB1, Q5K6W9_CRYNJ, Q5K6X3_CRYNJ, Q5K7E8_CRYNJ, Q5KBH5_CRYNJ, Q5KBP8_CRYNJ, Q5KCK3_CRYNJ, Q5KCK5_CRYNJ, Q5KDU3_CRYNJ, Q5KE20_CRYNJ, Q5KEN7_CRYNJ, Q5KFC5_CRYNJ, Q5KH08_CRYNJ, Q5KIB6_CRYNJ, Q5KIF8_CRYNJ, Q5KJC3_CRYNJ, Q5KJS1_CRYNJ, Q5KKC7_CRYNJ, Q5KKJ2_CRYNJ, Q5KL06_CRYNJ, Q5KL20_CRYNJ, Q5KL47_CRYNJ, Q5KLE6_CRYNJ, Q5KLI0_CRYNJ, Q5KLQ7_CRYNJ, Q5KLX9_CRYNJ, Q5KM60_CRYNJ, Q5KMC0_CRYNJ, Q5KMG9_CRYNJ, Q5KN02_CRYNJ, Q5KNX7_CRYNJ, Q5KQ98_CRYNJ
Preribosome, large subunit precursor, and Maturation of LSU-rRNA: NOP16, NOP7, HAS1, SPB4, ERB1, YTM1, SPB1, Q5K6X3_CRYNJ, Q5K7E8_CRYNJ, Q5KBH5_CRYNJ, Q5KCK3_CRYNJ, Q5KCK5_CRYNJ, Q5KDU3_CRYNJ, Q5KE20_CRYNJ, Q5KEN7_CRYNJ, Q5KFC5_CRYNJ, Q5KH08_CRYNJ, Q5KIB6_CRYNJ, Q5KIF8_CRYNJ, Q5KJC3_CRYNJ, Q5KJS1_CRYNJ, Q5KKC7_CRYNJ, Q5KKJ2_CRYNJ, Q5KL06_CRYNJ, Q5KL20_CRYNJ, Q5KLE6_CRYNJ, Q5KLI0_CRYNJ, Q5KLQ7_CRYNJ, Q5KLX9_CRYNJ, Q5KM60_CRYNJ, Q5KMC0_CRYNJ, Q5KMG9_CRYNJ, Q5KN02_CRYNJ, Q5KNX7_CRYNJ, Q5KQ98_CRYNJ
Preribosome, large subunit precursor, and Maturation of LSU-rRNA: NOP16, NOP7, HAS1, ERB1, YTM1, SPB1, Q5K6X3_CRYNJ, Q5K7E8_CRYNJ, Q5KBH5_CRYNJ, Q5KCK3_CRYNJ, Q5KDU3_CRYNJ, Q5KE20_CRYNJ, Q5KEN7_CRYNJ, Q5KFC5_CRYNJ, Q5KH08_CRYNJ, Q5KIB6_CRYNJ, Q5KIF8_CRYNJ, Q5KJC3_CRYNJ, Q5KJS1_CRYNJ, Q5KKC7_CRYNJ, Q5KKJ2_CRYNJ, Q5KL06_CRYNJ, Q5KLE6_CRYNJ, Q5KLI0_CRYNJ, Q5KLX9_CRYNJ, Q5KM60_CRYNJ, Q5KMC0_CRYNJ, Q5KMG9_CRYNJ, Q5KNX7_CRYNJ
Preribosome, large subunit precursor, and rRNA (cytosine) methyltransferase activity: NOP16, NOP7, HAS1, ERB1, YTM1, Q5K6X3_CRYNJ, Q5KBH5_CRYNJ, Q5KCK3_CRYNJ, Q5KDU3_CRYNJ, Q5KEN7_CRYNJ, Q5KFC5_CRYNJ, Q5KH08_CRYNJ, Q5KIB6_CRYNJ, Q5KJS1_CRYNJ, Q5KKC7_CRYNJ, Q5KKJ2_CRYNJ, Q5KL06_CRYNJ, Q5KLE6_CRYNJ, Q5KLX9_CRYNJ, Q5KM60_CRYNJ, Q5KMC0_CRYNJ
Preribosome, large subunit precursor, and rRNA (cytosine) methyltransferase activity: NOP7, HAS1, ERB1, YTM1, Q5K6X3_CRYNJ, Q5KDU3_CRYNJ, Q5KEN7_CRYNJ, Q5KFC5_CRYNJ, Q5KH08_CRYNJ, Q5KIB6_CRYNJ, Q5KJS1_CRYNJ, Q5KKJ2_CRYNJ, Q5KLE6_CRYNJ, Q5KLX9_CRYNJ, Q5KM60_CRYNJ, Q5KMC0_CRYNJ
Maturation of LSU-rRNA from tricistronic rRNA transcript (SSU-rRNA, 5.8S rRNA, LSU-rRNA), and Ribosomal protein L10: NOP7, HAS1, YTM1, Q5K6X3_CRYNJ, Q5KEN7_CRYNJ, Q5KJS1_CRYNJ, Q5KM60_CRYNJ
Mixed, incl. PeBoW complex, and Ribosomal L28e/Mak16: ERB1, Q5KDU3_CRYNJ, Q5KFC5_CRYNJ, Q5KKJ2_CRYNJ, Q5KLX9_CRYNJ
Mixed, incl. 5S rRNA binding, and Translation repressor activity: SPB1, Q5K7E8_CRYNJ, Q5KIF8_CRYNJ, Q5KMG9_CRYNJ, Q5KNX7_CRYNJ
Mixed, incl. Noc1p-Noc2p complex, and ATP-dependent RNA helicase DEAD-box, conserved site: MAK5, DBP9, Q5K6W9_CRYNJ, Q5KBP8_CRYNJ, Q5KL47_CRYNJ
Mixed, incl. Ribosome localization, and Proliferation-associated protein 2G4/ARX1: NSA2, Q5K8E3_CRYNJ, Q5K9L0_CRYNJ, TIF6, Q5KB64_CRYNJ, Q5KF26_CRYNJ, Q5KHQ8_CRYNJ, Q5KHS6_CRYNJ, Q5KIE3_CRYNJ, Q5KIP4_CRYNJ, Q5KJ40_CRYNJ, Q5KJ73_CRYNJ, Q5KKH3_CRYNJ, Q5KKX9_CRYNJ, Q5KL91_CRYNJ, Q5KMT0_CRYNJ
Mixed, incl. Ribosomal large subunit export from nucleus, and NLE (NUC135) domain: NSA2, Q5K8E3_CRYNJ, TIF6, Q5KB64_CRYNJ, Q5KF26_CRYNJ, Q5KHQ8_CRYNJ, Q5KHS6_CRYNJ, Q5KIP4_CRYNJ, Q5KJ73_CRYNJ, Q5KKH3_CRYNJ, Q5KL91_CRYNJ
Mixed, incl. Ribosomal protein S8e, and Ribosomal protein L24e-related: NSA2, TIF6, Q5KHQ8_CRYNJ, Q5KKH3_CRYNJ, Q5KL91_CRYNJ
